AGORA2 Haemophilus parainfluenzae HK2019, a genome-scale metabolic model of Haemophilus parainfluenzae HK2019: subsystems with one or two reactions
Reactions are grouped by the subsystem they have in other AGORA2 strains.

- 4-hydroxybenzoate + H+ <-> CO2 + Phenol in the cytoplasm. 4 hydroxybenzoate carboxy lyase phenol forming, encoded by WP_005699795.1 or HMPREF1119_RS02985.
- anthranilate + ATP <-> N-Adenylylanthranilate + Diphosphate in the cytoplasm. ATP:anthranilate N-adenylyltransferase, encoded by HMPREF1119_RS09400.
Subsystem: Aminobenzoate degradation

- Apigenin 7-O-beta-D-glucoside + UDP-apiose <-> Apigenin 7-O-[beta-D-apiosyl-(1->2)-beta-D-glucoside] + H+ + UDP in the cytoplasm. UDP-apiose:apigenin 7-O-beta-D-glucoside 2-O-beta-D-apiofuranosyltransferase, encoded by HMPREF1119_RS01095.
- H2O + Raffinose -> D-Fructose + Melibiose in the cytoplasm. raffinose hydrolyzing enzyme (EC 3.2.1.26), encoded by HMPREF1119_RS07215.
Subsystem: Plant polysaccharide degradation

- Acetyl-CoA + cortisol <-> CoA + Hydrocortisone acetate in the cytoplasm. Acetyl-CoA:cortisol O-acetyltransferase, encoded by WP_005697979.1.
- 3beta-hydroxyandrost-5-en-17-one 3-sulfate(1-) + H2O -> 3beta-hydroxyandrost-5-en-17-one + H+ + sulfate in the cytoplasm. Steryl-Sulfatase (EC 3.1.6.2), encoded by HMPREF1119_RS00440.
Subsystem: Steroid metabolism

- Biuret + H2O <-> Allophanate + Ammonium in the cytoplasm. biuret amidohydrolase, encoded by HMPREF1119_RS04065 or def [WP_005698874.1].
- Biuret + H2O + H+ <-> CO2 + Ammonium + Urea in the cytoplasm. Biuret amidohydrolase, encoded by def [WP_005698874.1] or HMPREF1119_RS04065.
Subsystem: Atrazine degradation

- (3S)-Citryl-CoA <-> Acetyl-CoA + H+ + Oxaloacetate in the cytoplasm. (3S)-citryl-CoA oxaloacetate-lyase (acetyl-CoA-forming), encoded by HMPREF1119_RS02380.
Subsystem: C5-branched dibasic acid metabolism

- 2 Ferrocytochrome C + Hydrogen peroxide + 2 H+ -> 2 Ferricytochrome c + 2 H2O in the cytoplasm. Cytochrome c peroxidase (EC 1.11.1.5), encoded by WP_005699248.1.
- H2O + Diphosphate -> H+ + 2 phosphate in the cytoplasm. Inorganic Diphosphatase (EC 3.6.1.1), encoded by HMPREF1119_RS01075 or I6H57_RS01315 [WP_005695476.1].
Subsystem: Oxidative phosphorylation

- 4-Methylmuconolactone <-> 3-Methylmuconolactone in the cytoplasm. 4-Carboxymethyl-4-methylbut-2-en-1,4-olide methylmutase, encoded by WP_032803953.1.
Subsystem: Toluene degradation

- 2,3-Dimethylmalate <-> Propionate + Pyruvate in the cytoplasm. 2,3-Dimethylmalate pyruvate-lyase, encoded by menB [WP_005698319.1].
- Methylitaconate <-> 2,3-Dimethylmaleate in the cytoplasm. Methylitaconate delta2-delta3-isomerase, encoded by WP_005699405.1.
Subsystem: Nicotine degradation

- FAD + H2O + trimethylamine -> FADH2 + H+ + Trimethylamine N-oxide in the cytoplasm. NADH:trimethylamine-N-oxide oxidoreductase, irreversible, encoded by HMPREF1119_RS08900.
- 2 H+ + NADH + Trimethylamine N-oxide -> H2O + NAD+ + trimethylamine in the cytoplasm. NADH:trimethylamine-N-oxide oxidorductase, irreversible, encoded by HMPREF1119_RS08900.
Subsystem: Primary amine metabolism

- H2O + Lactulose -> D-Fructose + D-Galactose in the cytoplasm. B-galactosidase (Lactulose), encoded by 1095746.3.807_12.peg.
Subsystem: Heparan sulfate degradation

- D-Galactarate -> 5-Dehydro-4-deoxy-D-glucarate + H2O in the cytoplasm. galactarate dehydratase (EC 4.2.1.42), encoded by WP_005698096.1 or HMPREF1119_RS05125.
- L-gulono-1,4-lactone + H2O <-> L-gulonate + H+ in the cytoplasm. L-Gulono-1,4-lactone lactonohydrolase, encoded by WP_005698301.1.
Subsystem: Ascorbate and aldarate metabolism

- L-Glutamyl-tRNA(Glu) + H+ + NADPH -> L-Glutamate 1-semialdehyde + NADP+ + tRNA (Glu) in the cytoplasm. glutamyl-tRNA reductase (EC 1.2.1.70), encoded by WP_005698257.1 or HMPREF1119_RS06155.
- ATP + L-glutamate + tRNA (Glu) -> AMP + L-Glutamyl-tRNA(Glu) + Diphosphate in the cytoplasm. Glutamyl-tRNA synthetase (EC 6.1.1.17), encoded by HMPREF1119_RS04380.
Subsystem: tRNA Charging

- gibberellin A1(1-) + H2O -> GA2 + D-Galactose in the cytoplasm. Beta-Galactosidase (EC 3.2.1.23), encoded by WP_005698209.1 or HMPREF1119_RS05870.
Subsystem: Glycosphingolipid metabolism

- Protein serine <-> [Protein]-D-serine in the cytoplasm. [Protein]-L-serine epimerase, encoded by WP_005698381.1 or HMPREF1119_RS01905.
- ATP + Protein histidine -> ADP + H+ + Protein N-pros-phosphohistidine in the cytoplasm. ATP:protein-L-histidine N(pi)-phosphotransferase, encoded by HMPREF1119_RS08180 or WP_005697495.1.
Subsystem: Histone phosphorylation

- cis-2-Methyl-5-isopropylhexa-2,5-dienal + H2O + NAD+ <-> cis-2-Methyl-5-isopropylhexa-2,5-dienoic acid + 2 H+ + NADH in the cytoplasm. cis-2-Methyl-5-isopropylhexa-2,5-dienal dehydrogenase, encoded by WP_005699012.1 or WP_005699320.1 or HMPREF1119_RS08885 or HMPREF1119_RS07650.
- H2O + NAD+ + trans-2-Methyl-5-isopropylhexa-2,5-dienal <-> 2 H+ + NADH + trans-2-Methyl-5-isopropylhexa-2,5-dienoic acid in the cytoplasm. trans-2-Methyl-5-isopropylhexa-2,5-dienal dehydrogenase, encoded by HMPREF1119_RS07650 or HMPREF1119_RS08885 or WP_005699012.1 or WP_005699320.1.
Subsystem: Limonene and pinene degradation

- Ferricytochrome c + H2O + Nitric oxide <-> Ferrocytochrome C + 2 H+ + Nitrite in the cytoplasm. Cytochrome cd1 nitrite reductase (EC:1.7.2.1), encoded by 1095746.3.1548_43.peg.
- H2O + Nitric oxide + Oxidized azurin <-> 2 H+ + Nitrite + Reduced azurin in the cytoplasm. Reduced azurin oxygen oxidoreductase, encoded by HMPREF1119_RS02245.
Subsystem: Nitrogen metabolism

- 2-Methylnaphthalene + Fumarate -> Naphthyl-2-methyl-succinic acid in the cytoplasm. Spore photoproduct lyase (EC 4.1.99.-), encoded by WP_005699305.1.
Subsystem: Naphthalene degradation

- (Z)-Phenylacetaldehyde oxime <-> Benzyl cyanide + H2O in the cytoplasm. (Z)-phenylacetaldehyde-oxime hydro-lyase, encoded by WP_005699422.1.
Subsystem: Cyanoamino acid metabolism

- ATP + Lipoate <-> lipoyl-AMP(1-) + Diphosphate in the cytoplasm. RE1944 (EC 2.3.1.65), encoded by HMPREF1119_RS01365.
Subsystem: Lipoate metabolism

- 1,2-Dehydroreticulinium + NADPH <-> NADP+ + (R)-Reticuline in the cytoplasm. (R)-reticuline:NADP+ oxidoreductase, encoded by WP_005698447.1.
Subsystem: Isoquinoline alkaloid biosynthesis

- H2O + Sedoheptulose 1,7-bisphosphate -> phosphate + Sedoheptulose 7-phosphate in the cytoplasm. Sedoheptulose 1,7-bisphosphate 1-phosphohydrolase, encoded by HMPREF1119_RS01820.
Subsystem: Carbon fixation in photosynthetic organisms

- ATP + H2O + Selenide -> AMP + phosphate + Selenophosphate in the cytoplasm. Selenophosphate Synthase (EC 2.7.9.3), encoded by HMPREF1119_RS01865 or glpE [WP_005694839.1].
Subsystem: Selenoamino acid metabolism

- H2O + Hypotaurine + NAD+ <-> H+ + NADH + Taurine in the cytoplasm. Hypotaurine:NAD+ Oxidoreductase, encoded by WP_005699797.1.
- L-arginine + Taurine <-> Ornithine + Taurocyamine in the cytoplasm. L-arginine:taurine amidinotransferase, encoded by WP_005700118.1 or HMPREF1119_RS00060.
Subsystem: Taurine and hypotaurine metabolism

- ATP + D-glycerate -> 3-Phospho-D-glycerate + ADP + H+ in the cytoplasm. ATP:(R)-Glycerate 3-Phosphotransferase Ec:2.7.1.31, encoded by WP_005699632.1 or HMPREF1119_RS05040 or HMPREF1119_RS04300 or WP_005697149.1.
Subsystem: Unassigned

- N-[(R)-pantothenoyl]-L-cysteinate + ATP <-> N-((R)-4-Phosphopantothenoyl)-L-cysteine + ADP + H+ in the cytoplasm. ATP:Pantothenate 4-Phosphotransferase (EC 2.7.1.33), encoded by HMPREF1119_RS09165.
Subsystem: CoA catabolism